Pathway: Histidine metabolism - Methanoculleus receptaculi
KEGG pathway mrc00340
Organism: Methanoculleus receptaculi (Prokaryotes > Archaea > Methanobacteriota > Methanoculleus)
The steps and any description are KEGG's general ones. This genome's genes are matched to them by orthology.
Class: Metabolism > Amino acid metabolism

[Histidine biosynthesis, PRPP => histidine (module M00026, partly present)]
1) 5-Phospho-alpha-D-ribose 1-diphosphate <=> 1-(5-Phospho-D-ribosyl)-ATP. 1-(5-Phospho-D-ribosyl)-ATP + Diphosphate <=> ATP + 5-Phospho-alpha-D-ribose 1-diphosphate (R01071, EC 2.4.2.17). Catalysed by ATP phosphoribosyltransferase: hisG (R6Y96_02440), hisG (R6Y96_04735).
2) 1-(5-Phospho-D-ribosyl)-ATP => Phosphoribosyl-AMP. 1-(5-Phospho-D-ribosyl)-ATP + H2O <=> Phosphoribosyl-AMP + Diphosphate (R04035, EC 3.6.1.31). Catalysed by phosphoribosyl-ATP pyrophosphohydrolase: hisE (R6Y96_08545).
3) Phosphoribosyl-AMP => 5-(5-Phospho-D-ribosylaminoformimino)-1-(5-phosphoribosyl)-imidazole-4-carboxamide. Phosphoribosyl-AMP + H2O <=> 5-(5-Phospho-D-ribosylaminoformimino)-1-(5-phosphoribosyl)-imidazole-4-carboxamide (R04037, EC 3.5.4.19). Catalysed by phosphoribosyl-AMP cyclohydrolase: hisI (R6Y96_00395).
4) 5-(5-Phospho-D-ribosylaminoformimino)-1-(5-phosphoribosyl)-imidazole-4-carboxamide <=> N-(5'-Phospho-D-1'-ribulosylformimino)-5-amino-1-(5''-phospho-D-ribosyl)-4-imidazolecarboxamide (R04640, EC 5.3.1.16). Catalysed by phosphoribosylformimino-5-aminoimidazole carboxamide ribotide isomerase: hisA (R6Y96_04740), R6Y96_08965.
5) N-(5'-Phospho-D-1'-ribulosylformimino)-5-amino-1-(5''-phospho-D-ribosyl)-4-imidazolecarboxamide => D-erythro-1-(Imidazol-4-yl)glycerol 3-phosphate. N-(5'-Phospho-D-1'-ribulosylformimino)-5-amino-1-(5''-phospho-D-ribosyl)-4-imidazolecarboxamide + L-Glutamine <=> D-erythro-1-(Imidazol-4-yl)glycerol 3-phosphate + 1-(5'-Phosphoribosyl)-5-amino-4-imidazolecarboxamide + L-Glutamate (R04558, EC 4.3.2.10). Catalysed by imidazole glycerol-phosphate synthase subunit HisF: hisF (R6Y96_04190); imidazole glycerol-phosphate synthase subunit HisH: hisH (R6Y96_09250).
6) D-erythro-1-(Imidazol-4-yl)glycerol 3-phosphate => 3-(Imidazol-4-yl)-2-oxopropyl phosphate. D-erythro-1-(Imidazol-4-yl)glycerol 3-phosphate <=> 3-(Imidazol-4-yl)-2-oxopropyl phosphate + H2O (R03457, EC 4.2.1.19). Catalysed by imidazoleglycerol-phosphate dehydratase: hisB (R6Y96_04745).
7) 3-(Imidazol-4-yl)-2-oxopropyl phosphate <=> L-Histidinol phosphate. L-Histidinol phosphate + 2-Oxoglutarate <=> 3-(Imidazol-4-yl)-2-oxopropyl phosphate + L-Glutamate (R03243, EC 2.6.1.9). Catalysed by histidinol-phosphate aminotransferase: hisC (R6Y96_09985).
8) L-Histidinol phosphate => L-Histidinol. Reaction R03013. No gene is listed for this step.
9) L-Histidinol => L-Histidinal. L-Histidinol + NAD+ <=> L-Histidinal + NADH + H+ (R03012, EC 1.1.1.23). Catalysed by histidinol dehydrogenase: hisD (R6Y96_04200).
10) L-Histidinal => L-Histidine. L-Histidinal + H2O + NAD+ <=> L-Histidine + NADH + H+ (R01163, EC 1.1.1.23). Catalysed by histidinol dehydrogenase: hisD.
